# RNA processing > RNA modification > tRNA methylation > tRNA guanosine-methyltransferase (TRM5)

Organism: Coffea canephora
Source: MapMan bin assignment (PLAZA 5.0)

Genes assigned to this bin (2):
- Cc10_g11950
- Cc05_g12810

Identifier: 16.5.7.10
Parent bin: RNA processing > RNA modification > tRNA methylation
